# Valine, leucine and isoleucine biosynthesis - Mucilaginibacter empetricola
KEGG pathway memp00290
Organism: Mucilaginibacter empetricola (Prokaryotes > Bacteria > Bacteroidota > Mucilaginibacter)
Genes are placed on KEGG's reference pathway by orthology. The organism may not use every step.
Only part of this genome's gene assignments is listed here.
Class: Metabolism > Amino acid metabolism

Reactions:
- Pyruvate => (S)-2-Acetolactate. (S)-2-Acetolactate + CO2 <=> 2 Pyruvate (R00226, EC 2.2.1.6). Catalysed by acetolactate synthase I/III small subunit: ilvN (HDF24_01415).
- 2-Oxobutanoate => (S)-2-Aceto-2-hydroxybutanoate. Pyruvate + 2-Oxobutanoate <=> (S)-2-Aceto-2-hydroxybutanoate + CO2 (R08648, EC 2.2.1.6). Catalysed by acetolactate synthase I/III small subunit: ilvN.
- L-Threonine => 2-Oxobutanoate. L-Threonine <=> 2-Oxobutanoate + Ammonia (R00996, EC 4.3.1.19). Catalysed by threonine dehydratase: ilvA (HDF24_01465).
- (R)-2-Methylmalate => 2-Methylmaleate. (R)-2-Methylmalate <=> 2-Methylmaleate + H2O (R03896, EC 4.2.1.35). Catalysed by 3-isopropylmalate/(R)-2-methylmalate dehydratase small subunit: leuD (HDF24_01455).
- 2-Methylmaleate => D-erythro-3-Methylmalate. 2-Methylmaleate + H2O <=> D-erythro-3-Methylmalate (R03898, EC 4.2.1.35). Catalysed by 3-isopropylmalate/(R)-2-methylmalate dehydratase small subunit: leuD.
- alpha-Isopropylmalate <=> 2-Isopropylmaleate. alpha-Isopropylmalate <=> 2-Isopropylmaleate + H2O (R03968, EC 4.2.1.33). Catalysed by 3-isopropylmalate/(R)-2-methylmalate dehydratase small subunit: leuD.
- (2R,3S)-3-Isopropylmalate <=> 2-Isopropylmaleate. (2R,3S)-3-Isopropylmalate <=> 2-Isopropylmaleate + H2O (R04001, EC 4.2.1.33). Catalysed by 3-isopropylmalate/(R)-2-methylmalate dehydratase small subunit: leuD.
